Pathway: MAPK signaling pathway - Clupea harengus (Atlantic herring) (part 1 of 2)
KEGG pathway char04010
Organism: Clupea harengus (Atlantic herring) (Eukaryotes > Animals > Fishes > other Teleostei)
Derived from the reference map by orthology, which does not show that the pathway is active here.
Class: Environmental Information Processing > Signal transduction

The mitogen-activated protein kinase (MAPK) cascade is a highly conserved module that is involved in various cellular functions, including cell proliferation, differentiation and migration. Mammals express at least four distinctly regulated groups of MAPKs, extracellular signal-related kinases (ERK)-1/2, Jun amino-terminal kinases (JNK1/2/3), p38 proteins (p38alpha/beta/gamma/delta) and ERK5, that are activated by specific MAPKKs: MEK1/2 for ERK1/2, MKK3/6 for the p38, MKK4/7 (JNKK1/2) for the JNKs, and MEK5 for ERK5. Each MAPKK, however, can be activated by more than one MAPKKK, increasing the complexity and diversity of MAPK signalling. Presumably each MAPKKK confers responsiveness to distinct stimuli. For example, activation of ERK1/2 by growth factors depends on the MAPKKK c-Raf, but other MAPKKKs may activate ERK1/2 in response to pro-inflammatory stimuli.

Interactions and regulation (reference wiring, genes placed by orthology):
Key: -> activation, -| inhibition, => induced expression, =| repressed expression, --- binding, -+- dissociation, ..> indirect effect, -/- lost interaction, ... state change.
3',5'-Cyclic AMP -> rapgef2b/rapgef2a; prkacbb group (prkacbb, prkacba, prkacaa, prkacab)
rapgef2b/rapgef2a -> hrasa group (hrasa, kras, nras, rras, rras2, mrasb, 105892655 [HRAS], 105897575 [KRAS], zgc:55558)
hrasa group -> braf; raf1b/raf1a; araf
hrasa group is linked to map3k1 (relation type not given)
araf -> map2k1/116219257 [MAP2K1]; map2k2a/map2k2b/105905870 [MAP2K2] (phosphorylation)
map2k2a/map2k2b/105905870 [MAP2K2] phosphorylates mapk1/mapk3/116218829 [ERK]
mapk1/mapk3/116218829 [ERK] --- lamtor3
mapk1/mapk3/116218829 [ERK] phosphorylates stmn1b/105903712 [STMN1], pla2g4ab group (pla2g4ab, 116218983 [PLA2G4], 122129428 [PLA2G4], 122131250 [PLA2G4], 105910565 [PLA2G4], 105890870 [PLA2G4], 105890871 [PLA2G4], 105910569 [PLA2G4], 105910564 [PLA2G4]), mknk2b/mknk1, rps6ka1 group (rps6ka1, rps6ka3b, rps6ka3a, rps6ka2, rps6kal), elk1, elk4 and the complex of myca/mycb + max/105909807 [MAX]
lamtor3 --- map2k1/116219257 [MAP2K1]; map2k2a/map2k2b/105905870 [MAP2K2]
map2k1/116219257 [MAP2K1] phosphorylates mapk1/mapk3/116218829 [ERK]
rps6ka1 group phosphorylates atf4b/atf4a
mknk2b/mknk1 phosphorylates atf4b/atf4a
raf1b/raf1a phosphorylates map2k1/116219257 [MAP2K1] and map2k2a/map2k2b/105905870 [MAP2K2]
braf phosphorylates map2k1/116219257 [MAP2K1] and map2k2a/map2k2b/105905870 [MAP2K2]
map3k1 phosphorylates chuk group (chuk, ikbkb, ikbkg, 105902233 [IKBKA]), map2k4a/map2k4b, map2k1/116219257 [MAP2K1] and map2k2a/map2k2b/105905870 [MAP2K2]
chuk group ..> nfkb1 group (nfkb1, nfkb2, rela, relb)
map2k4a/map2k4b --- mapk8ip3; crkl/crk/105906601 [CRK]; flna; arrb2a/arrb1/105904870 [ARRB]
map2k4a/map2k4b phosphorylates mapk8b group (mapk8b, mapk10, mapk8a, mapk9, 105912369 [JNK])
mapk8ip3 --- map3k1
mapk8b group --- mapk8ip3; crkl/crk/105906601 [CRK]
mapk8b group phosphorylates jun group (jun, june, fosab, fosaa, 105891385 [JUN], si:ch211-153j24.3), jund, elk1 and 105907172 [TP53]/105906573 [TP53]/105906613 [TP53]
mapk8b group -| nfatc1/105905363 [NFATC1]; nfatc3b/nfatc3a (phosphorylation)
prkacbb group phosphorylates rap1aa/105901888 [RAP1A]/105892499 [RAP1B]
rap1aa/105901888 [RAP1A]/105892499 [RAP1B] -> braf
Diacylglycerol -> prkcaa group (prkcaa, prkcab, prkcba, prkcg, 105899995 [PRKCB]); prkacbb group
prkcaa group phosphorylates hrasa group and raf1b/raf1a
cacna1ab group (cacna1ab, cacna1aa, cacna1ba, cacna1bb, cacna1c, cacna1db, cacna1da, cacna1ea, cacna1eb, cacna1fb, cacna1fa, cacna1g, cacna1ha, cacna1sb, cacna1sa, cacna2d1a, cacna2d1, cacna2d2a, cacna2d2b, cacna2d3a, cacna2d3, cacna2d4b, cacna2d4a, cacnb1, cacnb2a, cacnb3b, cacnb3a, cacnb4a, cacnb4b, cacng1b, cacng1a, cacng2a, cacng2b, cacng3b, cacng3a, cacng4b, cacng4a, cacng5b, cacng5a, cacng6a, cacng6b, cacng7a, cacng7b, cacng8a, cacng8b, 105892183 [CACNA1I], 105908852 [CACNA1I], 122132928 [CACNA2D3]) is linked to rasgrf1/rasgrf2b/rasgrf2a and rasgrp4 group (rasgrp4, rasgrp2, rasgrp3, 105909226 [RASGRP1], 105895414 [RASGRP2]) via Calcium cation
rasgrp4 group -> hrasa group
rasgrf1/rasgrf2b/rasgrf2a -> hrasa group
egf group (egf, tgfa, fgf1a, fgf2, fgf7, fgf17, fgf3, fgf4, fgf8a, fgf10b, fgf16, fgf20b, fgf8b, fgf18a, fgf10a, fgf24, fgf22, fgf5, fgf20a, fgf6a, fgf19, fgf21, fgf23, ngfa, ngfb, bdnf, ntf3, insb, ins, igf1, igf2b, pdgfba, pdgfd, pdgfc, kitlga, kitlgb, vegfaa, vegfab, vegfc, vegfd, hgfb, hgfa, angpt1, angpt2a, angpt2b, efna2b, efna3a, efna1a, efna5a, efna4, efna3b, efna1b, efna2a, gdnfb, gdnfa, nrtn, artn, 105909155 [FGF1], 105896755 [FGF], 105905971 [FGF], 105898511 [INS], 105908126 [IGF2], 105897421 [PDGFA], 105905811 [PDGFA], 122133303 [PDGFA], 116223738 [PGF], 105904591 [VEGFC_D], 122131827 [ANGPT1], 105910567 [ANGPT1], 116218461 [NRTN], 105905784 [PSPN]) -> egfra group (egfra, erbb2, erbb3b, erbb3a, erbb4b, fgfr1a, fgfr1b, fgfr2, fgfr3, fgfr4, nradd, ngfra, ngfrb, ntrk1, ntrk2a, ntrk2b, insrb, insra, igf1ra, pdgfra, pdgfrb, csf1rb, csf1ra, kitb, kita, flt3, kdrl, flt1, flt4, kdr, met, tek, epha2b, epha2a, ret, 105896901 [EGFR], 105902239 [ERBB2], 105896610 [ERBB4], 105893090 [IGF1R], 105904594 [PDGFRB])
gna12a group (gna12a, gng14, gng12b, 105890330 [GNA12]) -> rasa2
rasa2 -| hrasa group
sos2/sos1 --- grb2a/grb2b/105901955 [GRB2]
sos2/sos1 -> hrasa group
grb2a/grb2b/105901955 [GRB2] --- egfra group
nf1a/nf1b/122129257 [NF1] -| hrasa group
rasa1a/rasa1b -| hrasa group
ptprr group (ptprr, ptpn5, dusp3b, dusp3a) -| mapk1/mapk3/116218829 [ERK] (dephosphorylation)
dusp1 group (dusp1, dusp4, dusp16, dusp2, dusp8a, dusp7, dusp5, dusp10, 105900175 [DUSP2S], 105906555 [DUSP2S]) -| mapk1/mapk3/116218829 [ERK] (dephosphorylation)
hspa8b group (hspa8b, hspa1b, hsc70, 105896343 [HSPA1_6_8], 105900363 [HSPA1_6_8], 105900380 [HSPA1_6_8], 116219755 [HSPA1_6_8], 105905815 [HSPA1_6_8]) -| mapk8b group
ppp3cb group (ppp3cb, ppp3ca, ppp3ccb, ppp3cca, ppp3r1a, ppp3r1b, 105895419 [PPP3C]) dephosphorylates nfatc1/105905363 [NFATC1] and nfatc3b/nfatc3a
the complex of srfb/srfa + elk4 + elk1 => fosab/fosaa/si:ch211-153j24.3
srfb/srfa --- elk1; elk4
rac1a group (rac1a, cdc42, cdc42l, rac2, rac3a, rac3b, 122130579 [RAC1], 105892051 [CDC42], 105906845 [CDC42]) -> map3k1; pak1/pak2b/pak2a
pak1/pak2b/pak2a phosphorylates map3k3/map3k22
105893325 [MAP4K4] phosphorylates map3k1
map4k3b/105905793 [MAP4K3] phosphorylates map3k1
map3k9/map3k10/map3k21 phosphorylates map2k7
map2k7 --- mapk8ip3
map2k7 phosphorylates mapk8b group
map3k8 phosphorylates map3k14a, chuk group, map2k1/116219257 [MAP2K1] and map2k2a/map2k2b/105905870 [MAP2K2]
map3k14a ..> nfkb1 group
map3k14a phosphorylates chuk group
ppm1ab group (ppm1ab, ppm1aa, ppm1na, ppm1nb) -| map2k6/105894965 [MAP2K6]; map2k7; map2k4a/map2k4b (dephosphorylation)
map2k6/105894965 [MAP2K6] phosphorylates mapk14a group (mapk14a, mapk14b, mapk11, mapk13, mapk12a, zgc:171775)
mapk14a group phosphorylates atf2, elk1, 105907172 [TP53]/105906573 [TP53]/105906613 [TP53], elk4, ddit3, max/105909807 [MAX], mef2cb/mef2ca, mapkapk5, mapkapk2a/mapkapk3/105906811 [MAPKAPK2], rps6ka5/rps6ka4 and cdc25b
rps6ka5/rps6ka4 phosphorylates atf4b/atf4a
mapkapk2a/mapkapk3/105906811 [MAPKAPK2] phosphorylates hspb1/105911019 [HSPB1]/105892226 [HSPB1] and atf4b/atf4a
mapkapk5 phosphorylates hspb1/105911019 [HSPB1]/105892226 [HSPB1]
mapk8ip1b/mapk8ip1a/mapk8ip2 --- mapk8b group; map2k7; 105903099 [MAP3K11]
105903099 [MAP3K11] --- mapk8ip3
105903099 [MAP3K11] phosphorylates map2k7
dusp4 group (dusp4, dusp16, dusp2, dusp8a, dusp7, dusp5, dusp10, 105900175 [DUSP2S], 105906555 [DUSP2S]) -| mapk8b group; mapk14a group (dephosphorylation)
mecom -| mapk8b group
tnfa/116225080 [TNF] -> tnfrsf1a
tnfrsf1a is linked to tradd (relation type not given)
tradd -> traf2a/traf2b/105902465 [TRAF2]
tradd -> casp3a/105894697 [CASP3] (indirect effect)
casp3a/105894697 [CASP3] -> stk3/105901859 [STK4]; pak1/pak2b/pak2a; map3k1
traf2a/traf2b/105902465 [TRAF2] -> map4k6/map4k2; map3k5/si:ch211-1i11.3; map3k1; tab1
tab1 -> map3k7
map3k7 phosphorylates map3k14a, chuk group, map2k6/105894965 [MAP2K6] and nlk2/nlk1
map3k5/si:ch211-1i11.3 phosphorylates map2k6/105894965 [MAP2K6]
105904955 [IL1B] group (105904955 [IL1B], 116222824 [IL1B], 105904765 [IL1B], 116222930 [IL1B]) -> il1rl2/zmp:0000000936/105909293 [IL1RAP]
il1rl2/zmp:0000000936/105909293 [IL1RAP] -> myd88
myd88 -> irak1/irak4
irak1/irak4 -> traf6/105913349 [TRAF6] (indirect effect)
traf6/105913349 [TRAF6] --- tab1
faslg -> fas
fas -> daxx
daxx -> map3k5/si:ch211-1i11.3
tgfb1b group (tgfb1b, tgfb5, tgfb2, tgfb3, 105890611 [TGFB1], 122132153 [TGFB3]) -> tgfbr2b group (tgfbr2b, tgfbr2a, tgfbr2l, tgfbr1a, tgfbr1b)
tgfbr2b group -> daxx
map3k12/map3k13 phosphorylates map2k7
map3k20a/105901603 [ZAK] phosphorylates map2k7
akt1 group (akt1, akt2, akt3b, akt3a, 105907254 [AKT]) -| map3k5/si:ch211-1i11.3; map2k4a/map2k4b (phosphorylation)
ptprr group -| mapk8b group; mapk14a group (dephosphorylation)
gadd45gb.1 group (gadd45gb.1, gadd45ga, gadd45bb, gadd45ab, 105896452 [GADD45]) -> map3k4
map3k4 -> map2k6/105894965 [MAP2K6] (phosphorylation)
tab2 --- traf6/105913349 [TRAF6]
tab2 -> map3k7
ecsit --- traf6/105913349 [TRAF6]
taok1b group (taok1b, taok2b, taok1a, taok3a, 105911994 [TAO]) -> map2k6/105894965 [MAP2K6] (phosphorylation)
ppm1ba/ppm1bb -| map3k7 (dephosphorylation)
ppp5c -| map3k5/si:ch211-1i11.3 (dephosphorylation)
map2k5 phosphorylates mapk7
mapk7 phosphorylates nr4a1

Genes:
cacna1ab (105900243): calcium channel, voltage-dependent, P/Q type, alpha 1A subunit, b isoform X1 [K04344]
cacna1aa (105892182): voltage-dependent P/Q-type calcium channel subunit alpha-1A isoform X1 [K04344]
cacna1ba (105889899): LOW QUALITY PROTEIN: calcium channel, voltage-dependent, N type, alpha 1B subunit, a [K04849]
cacna1bb (105912627): probable voltage-dependent N-type calcium channel subunit alpha-1B [K04849]
cacna1c (105911367): voltage-dependent L-type calcium channel subunit alpha-1C isoform X1 [K04850]
cacna1db (105898925): voltage-dependent L-type calcium channel subunit alpha-1D isoform X1 [K04851]
cacna1da (105903391): calcium channel, voltage-dependent, L type, alpha 1D subunit, a [K04851]
cacna1ea (105898242): voltage-dependent R-type calcium channel subunit alpha-1E isoform X1 [K04852]
cacna1eb (105891294): voltage-dependent R-type calcium channel subunit alpha-1E-like [K04852]
cacna1fb (105898895): calcium channel, voltage-dependent, L type, alpha 1F subunit [K04853]
cacna1fa (105893627): voltage-dependent L-type calcium channel subunit alpha-1D [K04853]
cacna1g (105903286): voltage-dependent T-type calcium channel subunit alpha-1G isoform X1 [K04854]
cacna1ha (105899901): voltage-dependent T-type calcium channel subunit alpha-1H [K04855]
105892183: voltage-dependent T-type calcium channel subunit alpha-1I [K04856]
105908852: voltage-dependent T-type calcium channel subunit alpha-1I-like [K04856]
cacna1sb (105897327): calcium channel, voltage-dependent, L type, alpha 1S subunit, b [K04857]
cacna1sa (105900081): LOW QUALITY PROTEIN: calcium channel, voltage-dependent, L type, alpha 1S subunit, a [K04857]
cacna2d1a (105889635): voltage-dependent calcium channel subunit alpha-2/delta-1a [K04858]
cacna2d1 (105910328): voltage-dependent calcium channel subunit alpha-2/delta-1 [K04858]
cacna2d2a (105895841): voltage-dependent calcium channel subunit alpha-2/delta-2a isoform X1 [K04859]
cacna2d2b (105903398): voltage-dependent calcium channel subunit alpha-2/delta-2-like isoform X1 [K04859]
cacna2d3a (105898928): voltage-dependent calcium channel subunit alpha-2/delta-3 isoform X1 [K04860]
cacna2d3 (105903388): voltage-dependent calcium channel subunit alpha-2/delta-3-like [K04860]
122132928: voltage-dependent calcium channel subunit alpha-2/delta-3-like [K04860]
cacna2d4b (105891511): voltage-dependent calcium channel subunit alpha-2/delta-4 isoform X1 [K04861]
cacna2d4a (105911364): voltage-dependent calcium channel subunit alpha-2/delta-4 isoform X1 [K04861]
cacnb1 (105890760): voltage-dependent L-type calcium channel subunit beta-1 isoform X1 [K04862]
cacnb2a (122129424): voltage-dependent L-type calcium channel subunit beta-2a isoform X1 [K04863]
cacnb3b (105897273): voltage-dependent L-type calcium channel subunit beta-3 [K04864]
cacnb3a (105912747): voltage-dependent L-type calcium channel subunit beta-3a isoform X1 [K04864]
cacnb4a (122131761): voltage-dependent L-type calcium channel subunit beta-4a [K04865]
cacnb4b (105889629): voltage-dependent L-type calcium channel subunit beta-4b isoform X1 [K04865]
cacng1b (105898521): voltage-dependent calcium channel gamma-1 subunit [K04866]
cacng1a (105900228): calcium channel, voltage-dependent, gamma subunit 1a [K04866]
cacng2a (105891649): calcium channel, voltage-dependent, gamma subunit 2a [K04867]
cacng2b (105908858): voltage-dependent calcium channel gamma-2 subunit [K04867]
cacng3b (105899937): voltage-dependent calcium channel gamma-3 subunit [K04868]
cacng3a (105905766): voltage-dependent calcium channel gamma-2 subunit [K04868]
cacng4b (105898700): calcium channel, voltage-dependent, gamma subunit 4b [K04869]
cacng4a (105900214): voltage-dependent calcium channel gamma-4 subunit [K04869]
cacng5b (105891854): voltage-dependent calcium channel gamma-5 subunit [K04870]
cacng5a (105900215): calcium channel, voltage-dependent, gamma subunit 5a isoform X1 [K04870]
cacng6a (105902062): calcium channel, voltage-dependent, gamma subunit 6a [K04871]
cacng6b (105894975): voltage-dependent calcium channel gamma-6 subunit isoform X1 [K04871]
cacng7a (105902015): calcium channel, voltage-dependent, gamma subunit 7a [K04872]
cacng7b (105894702): voltage-dependent calcium channel gamma-7 subunit isoform X2 [K04872]
cacng8a (105901978): calcium channel, voltage-dependent, gamma subunit 8a [K04873]
cacng8b (105894622): voltage-dependent calcium channel gamma-4 subunit [K04873]
prkacbb (105899109): protein kinase, cAMP-dependent, catalytic, beta b isoform X3 [K04345; EC 2.7.11.11]
prkacba (122130206): cAMP-dependent protein kinase catalytic subunit alpha-like isoform X1 [K04345; EC 2.7.11.11]
prkacaa (105910964): protein kinase, cAMP-dependent, catalytic, alpha, genome duplicate a isoform X1 [K04345; EC 2.7.11.11]
prkacab (105891269): cAMP-dependent protein kinase catalytic subunit alpha isoform X1 [K04345; EC 2.7.11.11]
prkcaa (105900227): protein kinase C, alpha, a isoform X1 [K02677; EC 2.7.11.13]
prkcab (105892049): protein kinase C alpha type isoform X2 [K02677; EC 2.7.11.13]
105899995: protein kinase C beta type [K19662; EC 2.7.11.13]
prkcba (105905767): LOW QUALITY PROTEIN: protein kinase C, beta a [K19662; EC 2.7.11.13]
prkcg (105894611): protein kinase C gamma type [K19663; EC 2.7.11.13]
105890330: guanine nucleotide-binding protein subunit alpha-12 isoform X1 [K04346]
gna12a (105890719): guanine nucleotide-binding protein subunit alpha-12a [K04346]
gng14 (116218708): GGL domain-containing protein [K04347]
gng12b (105895117): guanine nucleotide-binding protein G(I)/G(S)/G(O) subunit gamma-12 [K04347]
ppp3cb (105897431): serine/threonine-protein phosphatase 2B catalytic subunit beta isoform isoform X1 [K04348; EC 3.1.3.16]
ppp3ca (105893045): serine/threonine-protein phosphatase 2B catalytic subunit alpha isoform isoform X1 [K04348; EC 3.1.3.16]
ppp3ccb (105889776): protein phosphatase 3, catalytic subunit, gamma isozyme, b isoform X1 [K04348; EC 3.1.3.16]
ppp3cca (105890035): protein phosphatase 3, catalytic subunit, gamma isozyme, a isoform X3 [K04348; EC 3.1.3.16]
105895419: serine/threonine-protein phosphatase 2B catalytic subunit alpha isoform isoform X4 [K04348; EC 3.1.3.16]
ppp3r1a (122132202): calcineurin subunit B type 1 isoform X1 [K06268]
ppp3r1b (105901568): calcineurin subunit B type 1b isoform X1 [K06268]
rasgrf1 (105905553): ras-specific guanine nucleotide-releasing factor 1 [K04349]
rasgrf2b (105901165): ras-specific guanine nucleotide-releasing factor 2 isoform X1 [K12326]
rasgrf2a (105911801): ras-specific guanine nucleotide-releasing factor 2 [K12326]
rasgrp4 (105897135): RAS guanyl-releasing protein 4 isoform X1 [K04350]
105909226: RAS guanyl-releasing protein 1 [K04350]
105895414: RAS guanyl-releasing protein 2 isoform X2 [K12361]
rasgrp2 (105895053): RAS guanyl-releasing protein 2 [K12361]
rasgrp3 (105911596): ras guanyl-releasing protein 3 [K12362]
rapgef2b (105908693): rap guanine nucleotide exchange factor 2-like isoform X1 [K08018]
rapgef2a (105903569): rap guanine nucleotide exchange factor 2 isoform X2 [K08018]
rapgef2b (122128541): LOW QUALITY PROTEIN: rap guanine nucleotide exchange factor 2 [K08018]
122129257: LOW QUALITY PROTEIN: neurofibromin-like [K08052]
nf1a (105902812): neurofibromin isoform X1 [K08052]
nf1b (105890530): neurofibromin [K08052]
rasa1a (105901256): ras GTPase-activating protein 1 [K04352]
rasa1b (105890812): ras GTPase-activating protein 1 [K04352]
rasa2 (105902821): ras GTPase-activating protein 2 isoform X1 [K08053]
105901888: ras-related protein Rap-1A-like [K04353]
rap1aa (105902222): RAP1A, member of RAS oncogene family a [K04353]
105892499: ras-related protein Rap-1b [K07836]
egf (105906165): LOW QUALITY PROTEIN: pro-epidermal growth factor [K04357]
tgfa (105889175): LOW QUALITY PROTEIN: protransforming growth factor alpha [K08774]
tgfa (122132925): protransforming growth factor alpha [K08774]
105909155: fibroblast growth factor 1 isoform X3 [K18496]
fgf1a (105902783): putative fibroblast growth factor 1 [K18496]
fgf2 (105901770): fibroblast growth factor 2 [K18497]
105896755: fibroblast growth factor 6 [K04358]
fgf7 (105889011): fibroblast growth factor 7 [K04358]
fgf17 (105901081): fibroblast growth factor 17 [K04358]
105905971: fibroblast growth factor 18-like [K04358]
fgf3 (105911269): fibroblast growth factor 3 [K04358]
fgf4 (105911284): fibroblast growth factor 4 [K04358]
fgf8a (105911577): fibroblast growth factor 8 [K04358]
fgf10b (105902888): fibroblast growth factor 10b [K04358]
fgf16 (105902982): fibroblast growth factor 16 [K04358]
fgf20b (105912649): fibroblast growth factor 20b [K04358]
fgf8b (105891026): fibroblast growth factor 8b [K04358]
fgf18a (105893086): fibroblast growth factor 18a [K04358]
fgf10a (105908953): fibroblast growth factor 10a [K04358]
fgf24 (105893693): fibroblast growth factor 24 [K04358]
fgf22 (105895040): fibroblast growth factor 22 [K04358]
fgf5 (105906880): fibroblast growth factor 5 [K04358]
fgf20a (105907021): fibroblast growth factor 20a [K04358]
fgf6a (105895682): fibroblast growth factor 6a [K04358]
fgf19 (105889059): fibroblast growth factor 19 isoform X1 [K22603]
fgf21 (105897666): fibroblast growth factor 21 isoform X1 [K22429]
fgf23 (105896677): fibroblast growth factor 23 [K22428]
ngfa (105906386): neurotrophin-7 [K02582]
ngfb (105909845): nerve growth factor [K02582]
bdnf (105893071): brain-derived neurotrophic factor isoform X3 [K04355]
ntf3 (105898360): neurotrophin-3 [K04356]
105898511: insulin [K04526]
insb (105902849): preproinsulin b [K04526]
ins (105901030): insulin [K04526]
igf1 (105902602): insulin-like growth factor I isoform X2 [K05459]
105908126: insulin-like growth factor II [K13769]
igf2b (105904486): insulin-like growth factor 2b isoform X2 [K13769]
105897421: platelet-derived growth factor subunit A-like [K04359]
105905811: platelet-derived growth factor subunit A-like [K04359]
122133303: uncharacterized protein LOC122133303 [K04359]
pdgfba (105903833): LOW QUALITY PROTEIN: mediator of RNA polymerase II transcription subunit 1.1 [K17386]
pdgfd (105909300): platelet-derived growth factor D isoform X1 [K05450]
pdgfc (105906158): platelet-derived growth factor C [K05450]
kitlga (105910307): kit ligand a isoform X1 [K05461]
kitlgb (122132029): kit ligand b isoform X1 [K05461]
vegfaa (105897631): vascular endothelial growth factor A-A isoform X3 [K05448]
vegfab (105899546): vascular endothelial growth factor Ab isoform X1 [K05448]
116223738: snake venom vascular endothelial growth factor toxin ICPP-like [K16859]
vegfc (105908459): vascular endothelial growth factor C isoform X2 [K05449]
105904591: vascular endothelial growth factor C-like [K05449]
vegfd (105893271): vascular endothelial growth factor D [K05449]
hgfb (105910388): hepatocyte growth factor [K05460]
hgfa (105904094): hepatocyte growth factor a [K05460]
angpt1 (105909009): angiopoietin-1 isoform X1 [K05465]
122131827: angiopoietin-1-like [K05465]
105910567: angiopoietin-1-like [K05465]
angpt2a (105911611): angiopoietin-2a [K05466]
angpt2b (105889547): LOW QUALITY PROTEIN: angiopoietin-2b [K05466]
efna2b (105896419): ephrin-A2 [K05462]
efna3a (105901438): ephrin-A3 isoform X1 [K05462]
efna1a (105901464): ephrin-A1a [K05462]
efna5a (105890846): ephrin-A5 isoform X1 [K05462]
efna4 (105891802): ephrin-A4 isoform X1 [K05462]
efna3b (105891858): ephrin-A3b [K05462]
efna1b (105891860): ephrin-A1b [K05462]
efna2a (105908532): ephrin-A2 isoform X1 [K05462]
gdnfb (105901116): glial cell line-derived neurotrophic factor [K05452]
gdnfa (105911812): glial cell line-derived neurotrophic factor [K05452]
nrtn (105900927): neurturin [K25414]
116218461: glial cell line-derived neurotrophic factor [K25414]
artn (105895034): neurturin isoform X1 [K25415]
105905784: persephin [K25416]
105896901: epidermal growth factor receptor isoform X1 [K04361; EC 2.7.10.1]
egfra (105900501): epidermal growth factor receptor [K04361; EC 2.7.10.1]
105902239: LOW QUALITY PROTEIN: receptor tyrosine-protein kinase erbB-2 [K05083; EC 2.7.10.1]
erbb2 (122128993): LOW QUALITY PROTEIN: receptor tyrosine-protein kinase erbB-2 [K05083; EC 2.7.10.1]
erbb3b (105897265): LOW QUALITY PROTEIN: receptor tyrosine-protein kinase erbB-3b [K05084; EC 2.7.10.1]
erbb3a (105909946): receptor tyrosine-protein kinase erbB-3 isoform X2 [K05084; EC 2.7.10.1]
105896610: receptor tyrosine-protein kinase erbB-4-like isoform X1 [K05085; EC 2.7.10.1]
erbb4b (105907911): receptor tyrosine-protein kinase erbB-4 isoform X1 [K05085; EC 2.7.10.1]
fgfr1a (105902754): fibroblast growth factor receptor 1-A isoform X2 [K04362; EC 2.7.10.1]
fgfr1b (105912648): fibroblast growth factor receptor 1b isoform X1 [K04362; EC 2.7.10.1]
fgfr2 (105890944): fibroblast growth factor receptor 2 isoform X5 [K05093; EC 2.7.10.1]
fgfr3 (105909593): fibroblast growth factor receptor 3 isoform X1 [K05094; EC 2.7.10.1]
fgfr4 (105893699): LOW QUALITY PROTEIN: fibroblast growth factor receptor 4 [K05095; EC 2.7.10.1]
nradd (105899258): death domain-containing membrane protein NRADD [K02583]
ngfra (105898538): tumor necrosis factor receptor superfamily member 16 [K02583]
ngfrb (105909070): nerve growth factor receptor b [K02583]
ntrk1 (105891941): high affinity nerve growth factor receptor isoform X4 [K03176; EC 2.7.10.1]
ntrk2a (105894377): neurotrophic tyrosine kinase, receptor, type 2a [K04360; EC 2.7.10.1]
